A KEGG organism pathway
Organism: Micromonospora carbonacea (Prokaryotes > Bacteria > Actinomycetota > Micromonospora)
Genes are placed on KEGG's reference pathway by orthology. The organism may not use every step.

## Reaction sequence 1
1. Phosphatidylethanolamine => Phosphatidyl-N-methylethanolamine. S-Adenosyl-L-methionine + Phosphatidylethanolamine <=> S-Adenosyl-L-homocysteine + Phosphatidyl-N-methylethanolamine (R02056, EC 2.1.1.17). Catalysed by phosphatidylethanolamine/phosphatidyl-N-methylethanolamine N-methyltransferase: HXZ27_01500.
2. Phosphatidyl-N-methylethanolamine => Phosphatidyl-N-dimethylethanolamine. S-Adenosyl-L-methionine + Phosphatidyl-N-methylethanolamine <=> S-Adenosyl-L-homocysteine + Phosphatidyl-N-dimethylethanolamine (R03424, EC 2.1.1.71). Catalysed by phosphatidylethanolamine/phosphatidyl-N-methylethanolamine N-methyltransferase: HXZ27_01500.
3. Phosphatidyl-N-dimethylethanolamine => Phosphatidylcholine. S-Adenosyl-L-methionine + Phosphatidyl-N-dimethylethanolamine <=> S-Adenosyl-L-homocysteine + Phosphatidylcholine (R01320, EC 2.1.1.71). Catalysed by phosphatidylethanolamine/phosphatidyl-N-methylethanolamine N-methyltransferase: HXZ27_01500.

## Reaction sequence 2
1. Phosphatidate => CDP-diacylglycerol. CTP + Phosphatidate <=> Diphosphate + CDP-diacylglycerol (R01799, EC 2.7.7.41). Catalysed by phosphatidate cytidylyltransferase: HXZ27_08340.
2. CDP-diacylglycerol => Phosphatidylserine. CDP-diacylglycerol + L-Serine <=> CMP + Phosphatidylserine (R01800, EC 2.7.8.8). Catalysed by CDP-diacylglycerol---serine O-phosphatidyltransferase: HXZ27_27090.
3. Phosphatidylserine => Phosphatidylethanolamine. Phosphatidylserine <=> Phosphatidylethanolamine + CO2 (R02055, EC 4.1.1.65). Catalysed by phosphatidylserine decarboxylase: HXZ27_27085.

## Further reactions
  1,2-Diacyl-sn-glycerol => Phosphatidate. ATP + 1,2-Diacyl-sn-glycerol <=> ADP + Phosphatidate (R02240, EC 2.7.1.107). Catalysed by diacylglycerol kinase (ATP): HXZ27_17880.
  Phosphatidylcholine => Choline phosphate + 1,2-Diacyl-sn-glycerol. Phosphatidylcholine + H2O <=> 1,2-Diacyl-sn-glycerol + Choline phosphate (R01312, EC 3.1.4.3). Catalysed by phospholipase C: HXZ27_18635.
  sn-Glycero-3-phosphocholine => sn-Glycerol 3-phosphate + Choline. sn-Glycero-3-phosphocholine + H2O <=> Choline + sn-Glycerol 3-phosphate (R01030, EC 3.1.4.46). Catalysed by glycerophosphoryl diester phosphodiesterase: HXZ27_19660, HXZ27_20625, HXZ27_21710, HXZ27_28045, HXZ27_31255.
  sn-Glycerol 3-phosphate <=> Glycerone phosphate. sn-Glycerol 3-phosphate + NAD+ <=> Glycerone phosphate + NADH + H+ (R00842, EC 1.1.1.94). Catalysed by glycerol-3-phosphate dehydrogenase (NAD(P)+): HXZ27_07915.
  1-Acyl-sn-glycerol 3-phosphate => Phosphatidate. Phosphatidate + CoA <=> 1-Acyl-sn-glycerol 3-phosphate + Acyl-CoA (R02241, EC 2.3.1.51). Catalysed by 1-acyl-sn-glycerol-3-phosphate acyltransferase: HXZ27_07910, HXZ27_19655, HXZ27_24810.
  Glycerone phosphate => sn-Glycerol 1-phosphate. sn-Glycerol 1-phosphate + NAD+ <=> Glycerone phosphate + NADH + H+ (R05679, EC 1.1.1.261). Catalysed by glycerol-1-phosphate dehydrogenase [NAD(P)+]: HXZ27_30960.
  Glycerone phosphate => sn-Glycerol 1-phosphate. sn-Glycerol 1-phosphate + NADP+ <=> Glycerone phosphate + NADPH + H+ (R05680, EC 1.1.1.261). Catalysed by glycerol-1-phosphate dehydrogenase [NAD(P)+]: HXZ27_30960.
  sn-Glycerol 3-phosphate <=> Glycerone phosphate. sn-Glycerol 3-phosphate + NADP+ <=> Glycerone phosphate + NADPH + H+ (R00844, EC 1.1.1.94). Catalysed by glycerol-3-phosphate dehydrogenase (NAD(P)+): HXZ27_07915.
  sn-Glycerol 3-phosphate <=> Glycerone phosphate. sn-Glycerol 3-phosphate + FAD <=> Glycerone phosphate + FADH2 (R00848, EC 1.1.5.3). Catalysed by glycerol-3-phosphate dehydrogenase: HXZ27_12310, HXZ27_28705.
  Phosphatidylethanolamine => Ethanolamine phosphate + 1,2-Diacyl-sn-glycerol. Phosphatidylethanolamine + H2O <=> 1,2-Diacyl-sn-glycerol + Ethanolamine phosphate (R02052, EC 3.1.4.3). Catalysed by phospholipase C: HXZ27_18635.
  sn-Glycero-3-phosphoethanolamine => Ethanolamine + sn-Glycerol 3-phosphate. sn-Glycero-3-phosphoethanolamine + H2O <=> Ethanolamine + sn-Glycerol 3-phosphate (R01470, EC 3.1.4.46). Catalysed by glycerophosphoryl diester phosphodiesterase: HXZ27_19660, HXZ27_20625, HXZ27_21710, HXZ27_28045, HXZ27_31255.
  CDP-diacylglycerol => Phosphatidylglycerophosphate. CDP-diacylglycerol + sn-Glycerol 3-phosphate <=> CMP + Phosphatidylglycerophosphate (R01801, EC 2.7.8.5). Catalysed by CDP-diacylglycerol---glycerol-3-phosphate 3-phosphatidyltransferase: pgsA (HXZ27_08810), HXZ27_11685.
  Phosphatidylglycerol => 1,2-Diacyl-sn-glycerol + 1,2-Diacyl-sn-glycerol. Phosphatidylglycerol + H2O <=> 1,2-Diacyl-sn-glycerol + sn-Glycerol 3-phosphate (R02027, EC 3.1.4.3). Catalysed by phospholipase C: HXZ27_18635.
  CDP-diacylglycerol + Phosphatidylglycerol => Cardiolipin. Phosphatidylglycerol + CDP-diacylglycerol <=> Cardiolipin + CMP (R02030, EC 2.7.8.41). Catalysed by cardiolipin synthase (CMP-forming): HXZ27_19500.

This pathway is Glycerophospholipid metabolism - Micromonospora carbonacea.
KEGG pathway mcab00564
Class: Metabolism > Lipid metabolism

## Modules complete in this genome
  Phosphatidylcholine (PC) biosynthesis, PE => PC (M00091)
  Phosphatidylethanolamine (PE) biosynthesis, PA => PS => PE (M00093)
